Organism: Marchantia polymorpha
Source: MpolymorphaCyc enzyme list, placed on PMN pathways by enzyme name (computationally predicted pathway/genome database)

Steps:
1. (R)-4'-phosphopantothenate + L-cysteine + CTP => (R)-4'-phosphopantothenoyl-L-cysteine + diphosphate + CMP + H+ (EC 6.3.2.5)
   enzyme: phosphopantothenoylcysteine synthetase, encoded by Mapoly0004s0284
2. H+ + (R)-4'-phosphopantothenoyl-L-cysteine => 4'-phosphopantetheine + CO2 (EC 4.1.1.36)
   enzyme: 4'-phosphopantothenoylcysteine decarboxylase, encoded by Mapoly0035s0118
3. H+ + 4'-phosphopantetheine + ATP => 3'-dephospho-CoA + diphosphate (EC 2.7.7.3)
   enzyme: pantetheine-phosphate adenylyltransferase, encoded by Mapoly0065s0018, Mapoly0100s0051
4. 3'-dephospho-CoA + ATP => coenzyme A + ADP + H+ (EC 2.7.1.24)
   enzyme: dephospho-CoA kinase, encoded by Mapoly0028s0053

Genes (5): Mapoly0004s0284, Mapoly0035s0118, Mapoly0065s0018, Mapoly0100s0051, Mapoly0028s0053

This is the pathway coenzyme A biosynthesis I (prokaryotic)

Identifier: COA-PWY
Synonyms: CoA biosynthesis
Pathway class: Coenzyme A Biosynthesis
Linked pathways: (R)-4'-phosphopantothenate -> phosphopantothenate biosynthesis I; 3'-dephospho-CoA -> citrate lyase activation
Evidence in the reference record: experimental

Summary (from the reference record of this pathway):
General background: Coenzyme A (CoA) is a cofactor of ubiquitous occurrence in plants, bacteria and animals needed in a large number of enzymatic reactions central to intermediary metabolism, including the oxidation of fatty acids, carbohydrates, and amino acids. Coenzyme A is the common acyl carrier in prokaryotic and eukaryotic cells required for a multitude of reactions for both biosynthetic and degradative pathways amongst others forming derivatives that are key intermediates in energy metabolism [PMID 16415216]. The biosynthesis of CoA is of equal importance with regard to its recognition as a target for antibacterial drug discovery and to the association of human neurodegenerative disorder with mutations in pantothenate kinase [PMID 15893380]. About the pathway: The biosynthesis of CoA is carried out from pantothenate in five enzymatic steps. All of the enzymes involved have been recently identified in Arabidopsis thaliana and the metabolic sequence confirmed in vitro by combining the recombinant enzymes [PMID 12860978]. Pantothenate kinase, the enzyme catalyzing the first step, phosphorylates 4'-phosphopantothenate to 4'-phosphopantothenate followed by the addition of cysteine resulting in the formation of (R)-4'-phospho-N-pantothenoylcysteine (PPC). PPC is decarboxylated in the next reaction to 4'-phosphopantetheine and then in two successive reactions converted to CoA by the enzymatic action of 4'-phosphopantetheine adenylyltransferase and dephospho-CoA kinase [PMID 12860978] [PMID 12614618]. The reactions in the biosynthetic route towards CoA parallel the reaction sequence obtained in bacteria but differ regarding the functionality of the involved enzymes. In plants every step is catalyzed by single monofunctional enzymes, whereas in bacteria and mammals bifunctional enzymes are employed [PMID 16415216].
